Novobiocin biosynthesis - Paraburkholderia edwinii
KEGG pathway pew00401
Organism: Paraburkholderia edwinii (Prokaryotes > Bacteria > Betaproteobacteria > Paraburkholderia)
The steps and any description are KEGG's general ones. This genome's genes are matched to them by orthology.
Class: Metabolism > Biosynthesis of other secondary metabolites

Reactions:
- L-Tyrosine <=> 3-(4-Hydroxyphenyl)pyruvate. L-Tyrosine + 2-Oxoglutarate <=> 3-(4-Hydroxyphenyl)pyruvate + L-Glutamate (R00734, EC 2.6.1.1, 2.6.1.57, 2.6.1.9). Catalysed by aspartate aminotransferase: KZJ38_04425; histidinol-phosphate aminotransferase: hisC (KZJ38_03320), hisC (KZJ38_06435), hisC (KZJ38_21155); aromatic-amino-acid transaminase: KZJ38_08605.
- Prephenate => 3-(4-Hydroxyphenyl)pyruvate. Prephenate + NAD+ <=> 3-(4-Hydroxyphenyl)pyruvate + CO2 + NADH + H+ (R01728, EC 1.3.1.12). Catalysed by prephenate dehydrogenase: KZJ38_06440.
